Organism: Bacillus licheniformis DSM 13 = ATCC 14580. Proteins placed by automatic annotation (unreviewed entries).

Other members. Genes: acuC (BL00378, Q65G31)

Pathway: acetoin degradation (ketone degradation) in Bacillus licheniformis DSM 13 = ATCC 14580.
